Clusters of the STRING functional association network
Organism: Macaca mulatta
Each line gives the genes, then the name.

ABCE1, GGCX, ABCB9, ABCF2, ABCC11, C1H1orf56, FLVCR1, ABCB7, ABCA13, ABCA15, ABCA9, ABCA6, ABCA5, ABCA3, ABCB8, ABCA2, SP4, ABCC4, ABCB10, ALG9, NAALADL1, WDFY1, MGP, ABCA8, ID3, ABCC6, TMEM196, RUNDC3B, SLC25A40, VKORC1L1, PRSS53, CROT, ABCC3, ENSMMUP00000079873, NQO1 -> ABC transporter-like, ATP-binding domain, and Ubiquinone and other terpenoid-quinone biosynthesis
ABCE1, ABCB9, ABCF2, ABCC11, FLVCR1, ABCB7, ABCA13, ABCA15, ABCA5, ABCA3, ABCB8, ABCA2, SP4, ABCC4, ABCB10, ALG9, NAALADL1, WDFY1, ABCA8, ID3, TMEM196, RUNDC3B, SLC25A40, CROT, ABCC3 -> Mixed, incl. ABC transporter-like, conserved site, and RUN domain-containing protein 3A/B
ABCE1, ABCB9, ABCF2, ABCC11, ABCB7, ABCA15, ABCA5, ABCA3, ABCB8, ABCA2, SP4, ABCC4, ALG9, TMEM196, RUNDC3B, SLC25A40, CROT, ABCC3 -> ABC transporter-like, conserved site, and RUN domain-containing protein 3A/B
ABCE1, ABCB9, ABCF2, ABCC11, ABCB7, ABCA15, ABCA5, ABCA3, ABCB8, ABCC4 -> ABC transporter-like, conserved site
ABCE1, ABCB9, ABCF2, ABCB7, ABCB8 -> Mitochondrial ABC transporters, and ABC-transporter extension domain
SP4, TMEM196, RUNDC3B, SLC25A40, CROT -> Mixed, incl. RUN domain-containing protein 3A/B, and Mitochondrial carrier protein Mtm1-like
GGCX, MGP, ABCC6, VKORC1L1, PRSS53, NQO1 -> Mixed, incl. Protein carboxylation, and Flavodoxin-like fold
ABHD5, LPO, KRT222, ZIC1, RARRES2, CSN3, GPR1, BSCL2, TMEM26, UCP1, ADIPOR2, ZNF516, NEK10, BTN3A3, PLIN4, BTN1A1, PLIN5, CSN2, PAEP, PRDM16, FITM2, CIDEC, ENSMMUP00000046902, ADIPOQ, CSN1S1, LOC106996466, APPL1, C7H14orf93, PLIN3, PLIN1, MR1, PLIN2, CIDEA, RETNLB, IGFL4, CCRL2, ADIPOR1, PNPLA2, TACO1, FABP3, RETN, SERF1A -> Mixed, incl. Regulation of sequestering of triglyceride, and Butyrophilin (BTN) family interactions
ABHD5, ZIC1, RARRES2, GPR1, BSCL2, TMEM26, UCP1, ADIPOR2, ZNF516, PLIN4, PLIN5, PRDM16, FITM2, CIDEC, ADIPOQ, APPL1, C7H14orf93, PLIN3, PLIN1, CIDEA, RETNLB, CCRL2, ADIPOR1, PNPLA2, RETN -> Mixed, incl. Regulation of sequestering of triglyceride, and Adipokinetic hormone receptor activity
ABHD5, ZIC1, BSCL2, TMEM26, UCP1, ZNF516, PLIN4, PLIN5, PRDM16, FITM2, CIDEC, PLIN3, PLIN1, CIDEA, PNPLA2 -> Mixed, incl. Regulation of sequestering of triglyceride, and Perilipin
ABHD5, PLIN4, PLIN5, CIDEC, PLIN3, PLIN1, PNPLA2 -> Perilipin, and Negative regulation of sequestering of triglyceride
ZIC1, TMEM26, UCP1, ZNF516, PRDM16, CIDEA -> Mixed, incl. Response to dehydroepiandrosterone, and Response to stilbenoid
RARRES2, GPR1, ADIPOR2, ADIPOQ, APPL1, C7H14orf93, RETNLB, CCRL2, ADIPOR1, RETN -> Mixed, incl. Adipokinetic hormone receptor activity, and Resistin
ADIPOR2, ADIPOQ, APPL1, ADIPOR1, RETN -> Adiponectin binding, and Resistin
LPO, KRT222, CSN3, NEK10, BTN3A3, BTN1A1, CSN2, PAEP, ENSMMUP00000046902, CSN1S1, LOC106996466, MR1, PLIN2, IGFL4, TACO1, FABP3, SERF1A -> Mixed, incl. Butyrophilin (BTN) family interactions, and Casein, alpha/beta
LPO, KRT222, CSN3, BTN1A1, CSN2, PAEP, CSN1S1, PLIN2, IGFL4, TACO1, FABP3 -> Mixed, incl. Casein, alpha/beta, and Beta-lactoglobulin
CSN3, BTN1A1, CSN2, PAEP, CSN1S1, PLIN2 -> Mixed, incl. Casein, alpha/beta, and Beta-lactoglobulin
NEK10, BTN3A3, ENSMMUP00000046902, LOC106996466, MR1, SERF1A -> Butyrophilin (BTN) family interactions, and 4F5 protein related disordered region
RBP7, ALLC, RBP4, TTC16, FOXN3, MTCH1, SLC25A36, STRA6, SLC25A52, URAD, LOC715821, SLC25A34, SLC25A51, LOC714004, SLC25A46, TTR, ENSMMUP00000081222 -> Mixed, incl. Transthyretin, and Urate catabolic process
TTC16, FOXN3, MTCH1, SLC25A36, ENSMMUP00000081222 -> Pyrimidine nucleotide transport, and Forkhead box protein N2-4-like
ALLC, URAD, LOC715821, LOC714004, TTR -> Transthyretin, and Urate catabolic process
TMEM187, YRDC, OSGEP, FIBIN, OSGEPL1, CLIC1, NET1, CASKIN1, DGKG, HTRA3, BRINP2, TPRKB, OLFM2, FHL1, LAGE3, AGAP2, CXXC5, OLFM1, KCNC4, MACROD1, MCF2L, NKPD1, GON7, TP53RK, LOC703985, ENSMMUP00000077229, TAFA3, CEP170B, STK32C -> Mixed, incl. EKC/KEOPS complex, and Noelin domain
FIBIN, CASKIN1, DGKG, BRINP2, OLFM2, FHL1, AGAP2, CXXC5, KCNC4, MACROD1, MCF2L, NKPD1, ENSMMUP00000077229, TAFA3, CEP170B, STK32C -> Mostly uncharacterized, incl. CEP170 C-terminus, and Caskin, C-terminal
FIBIN, CASKIN1, DGKG, OLFM2, FHL1, AGAP2, KCNC4, MACROD1, MCF2L, CEP170B, STK32C -> Mostly uncharacterized, incl. CEP170 C-terminus, and Caskin, C-terminal
CASKIN1, DGKG, AGAP2, MACROD1, CEP170B -> Mixed, incl. CEP170 C-terminus, and Caskin, C-terminal
BRINP2, CXXC5, NKPD1, ENSMMUP00000077229, TAFA3 -> Mixed, incl. KAP family P-loop domain, and CXXC-type zinc finger protein CXXC4/CXXC5
TMEM187, YRDC, OSGEP, OSGEPL1, CLIC1, NET1, HTRA3, TPRKB, LAGE3, OLFM1, GON7, TP53RK, LOC703985 -> EKC/KEOPS complex, and tRNA threonylcarbamoyladenosine modification
OSGEP, TPRKB, LAGE3, GON7, TP53RK, LOC703985 -> EKC/KEOPS complex
ANKRD22, ZSWIM8, SEPTIN2, CORO2B, SEPTIN7, SDR39U1, PSMC3IP, SEPTIN8, SEPTIN4, GMFB, RNLS, GPBP1, TTC5, TSSK2, SEPTIN12, CDC42EP4, DOCK9, TRMT2A, CLEC17A, F6SNN4_MACMU, SEPTIN1, CORO6, SCARF1, BRWD1, CORO1B, ARHGEF39, SEPTIN6, SACS, GMFG, BRSK1, TMEM250, SEPTIN11, CDCA4, SEPTIN14, LOC100426633, SEPTIN10, SEPTIN4-2, TTC39C, JMY, SEPTIN9, ECM1, CORO1C, CEACAM1, LOC699137, ENSMMUP00000064481, CORO2A, CDC42EP3, ADAMTS19, SERTAD3, SEPTIN3, LHFPL2, ENSMMUP00000073172, ZBTB44, ENSMMUP00000075036, ENSMMUP00000076932, NBEAL1, SERTAD2, SERTAD4, ENSMMUP00000080378 -> Mixed, incl. Septin complex, and Coronin
ANKRD22, SEPTIN2, CORO2B, SEPTIN7, SDR39U1, PSMC3IP, SEPTIN8, SEPTIN4, GMFB, GPBP1, TTC5, TSSK2, SEPTIN12, CDC42EP4, DOCK9, TRMT2A, F6SNN4_MACMU, SEPTIN1, CORO6, SCARF1, BRWD1, CORO1B, SEPTIN6, GMFG, BRSK1, TMEM250, SEPTIN11, SEPTIN14, LOC100426633, SEPTIN10, SEPTIN4-2, TTC39C, JMY, SEPTIN9, CORO1C, LOC699137, ENSMMUP00000064481, CORO2A, CDC42EP3, ADAMTS19, SEPTIN3, LHFPL2, ENSMMUP00000073172, ENSMMUP00000075036, ENSMMUP00000076932, ENSMMUP00000080378 -> Mixed, incl. Septin complex, and Coronin
ANKRD22, SEPTIN2, SEPTIN7, SDR39U1, PSMC3IP, SEPTIN8, SEPTIN4, TSSK2, SEPTIN12, CDC42EP4, DOCK9, TRMT2A, SEPTIN1, SCARF1, BRWD1, SEPTIN6, BRSK1, TMEM250, SEPTIN11, SEPTIN14, SEPTIN10, SEPTIN4-2, SEPTIN9, CDC42EP3, ADAMTS19, SEPTIN3, LHFPL2, ENSMMUP00000073172 -> Mixed, incl. Septin complex, and Cdc42 effector
ANKRD22, SEPTIN2, SEPTIN7, SDR39U1, SEPTIN8, SEPTIN4, SEPTIN12, CDC42EP4, DOCK9, TRMT2A, SEPTIN1, SCARF1, SEPTIN6, TMEM250, SEPTIN11, SEPTIN14, SEPTIN10, SEPTIN4-2, SEPTIN9, CDC42EP3, SEPTIN3, LHFPL2, ENSMMUP00000073172 -> Septin complex, and Cdc42 effector
SEPTIN2, SEPTIN7, SEPTIN8, SEPTIN4, SEPTIN12, CDC42EP4, SEPTIN1, SEPTIN6, TMEM250, SEPTIN11, SEPTIN14, SEPTIN10, SEPTIN9, CDC42EP3, SEPTIN3, ENSMMUP00000073172 -> Septin complex, and Cdc42 effector
SEPTIN2, SEPTIN7, SEPTIN8, SEPTIN4, SEPTIN12, SEPTIN6, SEPTIN11, SEPTIN10, SEPTIN9, SEPTIN3 -> Septin
SEPTIN2, SEPTIN7, SEPTIN6, SEPTIN11, SEPTIN9 -> Septin
ANKRD22, SDR39U1, TRMT2A, SCARF1, SEPTIN4-2, LHFPL2 -> Mixed, incl. (Uracil-5)-methyltransferase family, and NAD-dependent epimerase/dehydratase
PSMC3IP, TSSK2, BRWD1, BRSK1, ADAMTS19 -> Mixed, incl. Microtubule cytoskeleton organization involved in establishment of planar polarity, and Strand invasion
CORO2B, GMFB, GPBP1, TTC5, F6SNN4_MACMU, CORO6, CORO1B, GMFG, LOC100426633, TTC39C, JMY, CORO1C, LOC699137, CORO2A -> Mixed, incl. Coronin, and Glia maturation factor
CORO2B, GMFB, F6SNN4_MACMU, CORO6, CORO1B, CORO1C, LOC699137, CORO2A -> Coronin, and dUTP catabolic process
TICRR, CLBA1, SBNO1, SHLD2, VWA5B2, VWA5A, ASTE1, RIF1, SHLD3, SHLD1, ENSMMUP00000079633, MTBP -> Mixed, incl. Positive regulation of double-strand break repair via nonhomologous end joining, and VIT domain
